Acetyl-CoA biosynthesis in Cryobacterium suzukii

Class: Metabolic intermediate biosynthesis. Proteins placed by automatic annotation (unreviewed entries).

Sub-pathway: acetyl-CoA from acetate
Step 1 of 2: acetate kinase (EC 2.7.2.1). Genes: ackA (E3T39_05615, A0A4R9AGF9)
  acetate + ATP = acetyl phosphate + ADP [RHEA:11352]
Step 2 of 2: phosphate acetyltransferase (EC 2.3.1.8). Genes: E3T39_05620 (A0A4R9AGG0)
  acetyl-CoA + phosphate = acetyl phosphate + CoA [RHEA:19521]
